Organism: Davidia involucrata
Source: MapMan bin assignment (PLAZA 5.0)

Genes assigned to this bin (2):
- Dinv38642
- Dinv17459

MapMan bin: Protein translocation > plasmodesmata intercellular trafficking > regulatory protein (MPB2C)
Identifier: 23.6.2
Parent bin: Protein translocation > plasmodesmata intercellular trafficking
